Lipoprotein biosynthesis (N-acyl transfer) in Niveispirillum lacus

Class: Protein modification. Proteins placed by automatic annotation (unreviewed entries).

Member: apolipoprotein N-acyltransferase (EC 2.3.1.269). Genes: lnt (CHU95_13040, A0A255YVZ9)
  N-terminal S-1,2-diacyl-sn-glyceryl-L-cysteinyl-[lipoprotein] + a glycerophospholipid = N-acyl-S-1,2-diacyl-sn-glyceryl-L-cysteinyl-[lipoprotein] + a 2-acyl-sn-glycero-3-phospholipid + H(+) [RHEA:48228]
